MapMan bin: Vesicle trafficking > anterograde trafficking > Coat protein II (COPII) coatomer machinery > coat protein recruiting
Species: Marchantia polymorpha
Database: MapMan bin assignment (MapMan store resource 538)
Identifier: 22.1.1.2
Parent bin: Vesicle trafficking > anterograde trafficking > Coat protein II (COPII) coatomer machinery
Child terms with annotated genes: Vesicle trafficking > anterograde trafficking > Coat protein II (COPII) coatomer machinery > coat protein recruiting > small GTPase (Sar1) (1); Vesicle trafficking > anterograde trafficking > Coat protein II (COPII) coatomer machinery > coat protein recruiting > guanyl-nucleotide exchange factor (Sec12) (2); Vesicle trafficking > anterograde trafficking > Coat protein II (COPII) coatomer machinery > coat protein recruiting > Sar1-GTPase-regulating protein (Sec16) (1)

Vesicle trafficking > anterograde trafficking > Coat protein II (COPII) coatomer machinery > coat protein recruiting > small GTPase (Sar1) (1):
mapoly0082s0086

Vesicle trafficking > anterograde trafficking > Coat protein II (COPII) coatomer machinery > coat protein recruiting > guanyl-nucleotide exchange factor (Sec12) (2):
mapoly0009s0085, mapoly0068s0040

Vesicle trafficking > anterograde trafficking > Coat protein II (COPII) coatomer machinery > coat protein recruiting > Sar1-GTPase-regulating protein (Sec16) (1):
- mapoly0001s0292
